L-histidine biosynthesis in Porphyra umbilicalis

Class: Amino-acid biosynthesis. Proteins placed by automatic annotation (unreviewed entries).

Sub-pathway: L-histidine from 5-phospho-alpha-D-ribose 1-diphosphate
Step 1 of 9: ATP phosphoribosyltransferase (EC 2.4.2.17). Genes: BU14_0307s0015 (A0A1X6NZT6)
  1-(5-phospho-beta-D-ribosyl)-ATP + diphosphate = 5-phospho-alpha-D-ribose 1-diphosphate + ATP [RHEA:18473]
Step 3 of 9: phosphoribosyl-AMP cyclohydrolase (EC 3.5.4.19). Genes: BU14_0230s0005 (A0A1X6P3Y3)
  1-(5-phospho-beta-D-ribosyl)-5'-AMP + H2O = 1-(5-phospho-beta-D-ribosyl)-5-[(5-phospho-beta-D-ribosylamino)methylideneamino]imidazole-4-carboxamide [RHEA:20049]
Step 5 of 9: imidazole glycerol-phosphate synthase (EC 4.3.2.10); glutaminase (EC 3.5.1.2). Genes: BU14_0334s0004 (A0A1X6NYY6)
  5-[(5-phospho-1-deoxy-D-ribulos-1-ylimino)methylamino]-1-(5-phospho-beta-D-ribosyl)imidazole-4-carboxamide + L-glutamine = D-erythro-1-(imidazol-4-yl)glycerol 3-phosphate + 5-amino-1-(5-phospho-beta-D-ribosyl)imidazole-4-carboxamide + L-glutamate + H(+) [RHEA:24793]
  L-glutamine + H2O = L-glutamate + NH4(+) [RHEA:15889]

Not placed at a step:
Other members. Genes: BU14_0052s0086 (A0A1X6PHZ2)
